A KEGG organism pathway
Organism: Brenneria rubrifaciens (Prokaryotes > Bacteria > Enterobacteria > Brenneria)
Genes are placed on KEGG's reference pathway by orthology. The organism may not use every step.

Reactions:
- L-Aspartate => 4-Phospho-L-aspartate. ATP + L-Aspartate <=> ADP + 4-Phospho-L-aspartate (R00480, EC 2.7.2.4). Catalysed by aspartate kinase: lysC (EH207_15075); bifunctional aspartokinase / homoserine dehydrogenase 1: EH207_14565; bifunctional aspartokinase / homoserine dehydrogenase 2: EH207_16645.
- Sulfate => Adenylyl sulfate. ATP + Sulfate <=> Diphosphate + Adenylyl sulfate (R00529, EC 2.7.7.4). Catalysed by sulfate adenylyltransferase subunit 1: cysN (EH207_13510); sulfate adenylyltransferase subunit 2: cysD (EH207_13515).
- Pyruvate + L-Aspartate 4-semialdehyde => (2S,4S)-4-Hydroxy-2,3,4,5-tetrahydrodipicolinate. L-Aspartate 4-semialdehyde + Pyruvate <=> (2S,4S)-4-Hydroxy-2,3,4,5-tetrahydrodipicolinate + H2O (R10147, EC 4.3.3.7). Catalysed by 4-hydroxy-tetrahydrodipicolinate synthase: EH207_05180.
- (2S,4S)-4-Hydroxy-2,3,4,5-tetrahydrodipicolinate => 2,3,4,5-Tetrahydrodipicolinate. 2,3,4,5-Tetrahydrodipicolinate + NAD+ + H2O <=> (2S,4S)-4-Hydroxy-2,3,4,5-tetrahydrodipicolinate + NADH + H+ (R04198, EC 1.17.1.8). Catalysed by 4-hydroxy-tetrahydrodipicolinate reductase: EH207_14470.
- (2S,4S)-4-Hydroxy-2,3,4,5-tetrahydrodipicolinate => 2,3,4,5-Tetrahydrodipicolinate. 2,3,4,5-Tetrahydrodipicolinate + NADP+ + H2O <=> (2S,4S)-4-Hydroxy-2,3,4,5-tetrahydrodipicolinate + NADPH + H+ (R04199, EC 1.17.1.8). Catalysed by 4-hydroxy-tetrahydrodipicolinate reductase: EH207_14470.

Other genes on the map:
- asd (EH207_15935): aspartate-semialdehyde dehydrogenase [K00133; EC 1.2.1.11]

Name of this pathway: Monobactam biosynthesis - Brenneria rubrifaciens
KEGG pathway brb00261
Class: Metabolism > Biosynthesis of other secondary metabolites
